Organism: Rubellimicrobium rubrum. Proteins placed by automatic annotation (unreviewed entries).

Sub-pathway: FMN from riboflavin (ATP route)
Step 1 of 1: riboflavin kinase (EC 2.7.1.26); FAD synthase (EC 2.7.7.2). Genes: FHG66_09260 (A0A5C4MX02)
  riboflavin + ATP = FMN + ADP + H(+) [RHEA:14357]
  FMN + ATP + H(+) = FAD + diphosphate [RHEA:17237]

Pathway: FMN biosynthesis (cofactor biosynthesis) in Rubellimicrobium rubrum.
